Gene set: MIRBASE_MIR7503
Species: Gossypium raimondii
Database: PlantGSEA
Description: Predicted targets of miR7503

Genes (7):
Gorai.007G241800, Gorai.004G182400, Gorai.006G189800, Gorai.008G195200, Gorai.009G250600, Gorai.009G076100, Gorai.003G082600
